DTTP biosynthesis in Alistipes putredinis DSM 17216

Class: Pyrimidine metabolism. Proteins placed by automatic annotation (unreviewed entries).

Member: thymidylate synthase (EC 2.1.1.45). Genes: thyA (ALIPUT_00910, B0MUX3)
  dUMP + (6R)-5,10-methylene-5,6,7,8-tetrahydrofolate = 7,8-dihydrofolate + dTMP [RHEA:12104]
